Lipid metabolism
Avicennia marina, MapMan bin assignment (PLAZA 5.0)

Identifier: 5
Child terms with annotated genes: Lipid metabolism > fatty acid biosynthesis (159); Lipid metabolism > glycerolipid biosynthesis (94); Lipid metabolism > galactolipid and sulfolipid biosynthesis (14); Lipid metabolism > sphingolipid biosynthesis (43); Lipid metabolism > phytosterol biosynthesis (31); Lipid metabolism > lipid A biosynthesis (6); Lipid metabolism > lipid degradation (112); Lipid metabolism > lipid trafficking (43); Lipid metabolism > lipid droplet-associated activities (13)

Lipid metabolism > fatty acid biosynthesis (159):
MSTRG.543, MSTRG.1974, MSTRG.26871, MSTRG.342, MSTRG.2301, MSTRG.16228, MSTRG.18853, MSTRG.22035, MSTRG.11049, MSTRG.28281, MSTRG.4962, MSTRG.4251, MSTRG.8624, MSTRG.9890, MSTRG.11907, MSTRG.24424, MSTRG.10152, MSTRG.12793, MSTRG.3958, MSTRG.17782, MSTRG.18396, MSTRG.13979, MSTRG.21816, MSTRG.9680, MSTRG.17880,
MSTRG.4717, MSTRG.17889, MSTRG.16017, MSTRG.27400, MSTRG.18002, MSTRG.6476, MSTRG.26796, MSTRG.11141, MSTRG.17881, MSTRG.17370, MSTRG.4080, MSTRG.11289, MSTRG.3394, MSTRG.2073, MSTRG.6252, MSTRG.11351, MSTRG.22909, MSTRG.7979, MSTRG.25859, MSTRG.26221, MSTRG.26282, MSTRG.5601, MSTRG.13332, MSTRG.27459, MSTRG.5567,
MSTRG.337, MSTRG.7475, MSTRG.8690, MSTRG.21415, MSTRG.24056, MSTRG.10490, MSTRG.24123, MSTRG.12489, MSTRG.829, MSTRG.23568, MSTRG.4139, MSTRG.582, MSTRG.19731, MSTRG.10752, MSTRG.9730, MSTRG.21417, MSTRG.4079, MSTRG.3811, MSTRG.27058, MSTRG.11757, MSTRG.24775, MSTRG.4305, MSTRG.1518, MSTRG.14028, MSTRG.10048,
MSTRG.24287, MSTRG.7668, MSTRG.27946, MSTRG.9208, MSTRG.12851, MSTRG.27790, MSTRG.1663, MSTRG.26206, MSTRG.19904, MSTRG.24936, MSTRG.25178, MSTRG.2933, MSTRG.27414, MSTRG.24055, MSTRG.11769, MSTRG.11116, MSTRG.4458, MSTRG.18606, MSTRG.19557, MSTRG.9488, MSTRG.10841, MSTRG.27405, MSTRG.24186, MSTRG.14591, MSTRG.18880,
MSTRG.10687, MSTRG.16526, MSTRG.8536, MSTRG.10686, MSTRG.27157, MSTRG.40, MSTRG.3858, MSTRG.7173, MSTRG.13122, MSTRG.5264, MSTRG.1273, MSTRG.8358, MSTRG.26492, MSTRG.944, MSTRG.13249, MSTRG.22726, MSTRG.25844, MSTRG.15547, MSTRG.8244, MSTRG.10477, MSTRG.7909, MSTRG.201, MSTRG.22858, MSTRG.18019, MSTRG.7675,
MSTRG.24619, MSTRG.8202, MSTRG.12777, MSTRG.19436, MSTRG.17381, MSTRG.19706, MSTRG.14850, MSTRG.13323, MSTRG.15413, MSTRG.6909, MSTRG.4362, MSTRG.18619, MSTRG.19902, MSTRG.20077, MSTRG.18852, MSTRG.2531, MSTRG.19035, MSTRG.20920, MSTRG.14630, MSTRG.26999, MSTRG.3032, MSTRG.14272, MSTRG.17996, MSTRG.3274, MSTRG.25142,
MSTRG.9942, MSTRG.8336, MSTRG.4242, MSTRG.22897, MSTRG.9938, MSTRG.27915, MSTRG.15291, MSTRG.4750, MSTRG.836

Lipid metabolism > glycerolipid biosynthesis (94):
MSTRG.12934 MSTRG.24212 MSTRG.26802 MSTRG.19142 MSTRG.1894 MSTRG.27622 MSTRG.9300 MSTRG.15607 MSTRG.26111 MSTRG.7637 MSTRG.24848 MSTRG.4094 MSTRG.19690 MSTRG.14175 MSTRG.4677 MSTRG.7229 MSTRG.13210 MSTRG.25150 MSTRG.28225 MSTRG.20729 MSTRG.14295 MSTRG.7562 MSTRG.17581 MSTRG.6448 MSTRG.20700
MSTRG.10302 MSTRG.1220 MSTRG.25517 MSTRG.8886 MSTRG.2212 MSTRG.24934 MSTRG.17137 MSTRG.16561 MSTRG.19021 MSTRG.3649 MSTRG.1941 MSTRG.4577 MSTRG.2483 MSTRG.2280 MSTRG.5389 MSTRG.14876 MSTRG.19492 MSTRG.22976 MSTRG.15044 MSTRG.15608 MSTRG.9928 MSTRG.20781 MSTRG.25577 MSTRG.21384 MSTRG.16309
MSTRG.10996 MSTRG.20551 MSTRG.7632 MSTRG.10698 MSTRG.23325 MSTRG.6525 MSTRG.19605 MSTRG.10593 MSTRG.6597 MSTRG.2547 MSTRG.974 MSTRG.1357 MSTRG.25315 MSTRG.21396 MSTRG.9513 MSTRG.1291 MSTRG.26397 MSTRG.4849 MSTRG.11142 MSTRG.19480 MSTRG.866 MSTRG.10227 MSTRG.6409 MSTRG.18920 MSTRG.22600
MSTRG.12421 MSTRG.10726 MSTRG.4763 MSTRG.19389 MSTRG.2203 MSTRG.21909 MSTRG.19839 MSTRG.24262 MSTRG.6045 MSTRG.6754 MSTRG.19881 MSTRG.3545 MSTRG.8156 MSTRG.22297 MSTRG.15306 MSTRG.14719 MSTRG.22934 MSTRG.874 MSTRG.22290

Lipid metabolism > galactolipid and sulfolipid biosynthesis (14):
MSTRG.10229, MSTRG.10282, MSTRG.10650, MSTRG.1341, MSTRG.19023, MSTRG.19308, MSTRG.20808, MSTRG.25097, MSTRG.25823, MSTRG.25952, MSTRG.26337, MSTRG.3842, MSTRG.5701, MSTRG.8350

Lipid metabolism > sphingolipid biosynthesis (43):
MSTRG.16300, MSTRG.8317, MSTRG.9120, MSTRG.16981, MSTRG.27512, MSTRG.22121, MSTRG.5072, MSTRG.4005, MSTRG.8838, MSTRG.13419, MSTRG.20156, MSTRG.5614, MSTRG.13519, MSTRG.17305, MSTRG.26074, MSTRG.13481, MSTRG.696, MSTRG.222, MSTRG.24862, MSTRG.24295, MSTRG.20290, MSTRG.25951, MSTRG.406, MSTRG.7807, MSTRG.22883,
MSTRG.16301, MSTRG.19047, MSTRG.9347, MSTRG.7328, MSTRG.27378, MSTRG.27726, MSTRG.17359, MSTRG.12190, MSTRG.2283, MSTRG.7547, MSTRG.2347, MSTRG.10005, MSTRG.4189, MSTRG.19554, MSTRG.6022, MSTRG.24486, MSTRG.16744, MSTRG.7710

Lipid metabolism > phytosterol biosynthesis (31):
MSTRG.448, MSTRG.7575, MSTRG.14614, MSTRG.14771, MSTRG.4894, MSTRG.10877, MSTRG.16881, MSTRG.1090, MSTRG.26072, MSTRG.25010, MSTRG.16933, MSTRG.17963, MSTRG.5464, MSTRG.23232, MSTRG.18378, MSTRG.13980, MSTRG.23582, MSTRG.12053, MSTRG.25846, MSTRG.18341, MSTRG.20568, MSTRG.17826, MSTRG.12500, MSTRG.8179, MSTRG.19227,
MSTRG.7169, MSTRG.12655, MSTRG.25553, MSTRG.17588, MSTRG.19972, MSTRG.16322

Lipid metabolism > lipid A biosynthesis (6):
- MSTRG.16127
- MSTRG.2127
- MSTRG.9018
- MSTRG.14440
- MSTRG.19527
- MSTRG.5801

Lipid metabolism > lipid degradation (112):
- MSTRG.13536
- MSTRG.1093
- MSTRG.13149
- MSTRG.6769
- MSTRG.12725
- MSTRG.10676
- MSTRG.9808
- MSTRG.19935
- MSTRG.22472
- MSTRG.6563
- MSTRG.5235
- MSTRG.13540
- MSTRG.12608
- MSTRG.6409
- MSTRG.21948
- MSTRG.15145
- MSTRG.16242
- MSTRG.9833
- MSTRG.14300
- MSTRG.10626
- MSTRG.5858
- MSTRG.9183
- MSTRG.2880
- MSTRG.10459
- MSTRG.15928
- MSTRG.6391
- MSTRG.10138
- MSTRG.7521
- MSTRG.2900
- MSTRG.23642
- MSTRG.12562
- MSTRG.12975
- MSTRG.17822
- MSTRG.27996
- MSTRG.17089
- MSTRG.27779
- MSTRG.20551
- MSTRG.18112
- MSTRG.17875
- MSTRG.15565
- MSTRG.12676
- MSTRG.21790
- MSTRG.22737
- MSTRG.9548
- MSTRG.24216
- MSTRG.18148
- MSTRG.22364
- MSTRG.16710
- MSTRG.12660
- MSTRG.21974
- MSTRG.5566
- MSTRG.11155
- MSTRG.23990
- MSTRG.13811
- MSTRG.22256
- MSTRG.25290
- MSTRG.21674
- MSTRG.19827
- MSTRG.14846
- MSTRG.6569
- MSTRG.4813
- MSTRG.6215
- MSTRG.2132
- MSTRG.21785
- MSTRG.17544
- MSTRG.17225
- MSTRG.5102
- MSTRG.19002
- MSTRG.17444
- MSTRG.3595
- MSTRG.4606
- MSTRG.15119
- MSTRG.21557
- MSTRG.6785
- MSTRG.27457
- MSTRG.15293
- MSTRG.12140
- MSTRG.19535
- MSTRG.27968
- MSTRG.9152
- MSTRG.20635
- MSTRG.20330
- MSTRG.19839
- MSTRG.18379
- MSTRG.18438
- MSTRG.3866
- MSTRG.3261
- MSTRG.9318
- MSTRG.365
- MSTRG.20190
- MSTRG.15727
- MSTRG.24625
- MSTRG.21956
- MSTRG.14844
- MSTRG.20689
- MSTRG.18288
- MSTRG.11134
- MSTRG.25278
- MSTRG.13252
- MSTRG.7231
- MSTRG.21784
- MSTRG.26840
- MSTRG.1143
- MSTRG.22900
- MSTRG.2737
- MSTRG.24797
- MSTRG.16098
- MSTRG.13150
- MSTRG.4700
- MSTRG.845
- MSTRG.27484
- MSTRG.2466

Lipid metabolism > lipid trafficking (43):
- MSTRG.10806
- MSTRG.11393
- MSTRG.11401
- MSTRG.11678
- MSTRG.1179
- MSTRG.12253
- MSTRG.12969
- MSTRG.13393
- MSTRG.13491
- MSTRG.1443
- MSTRG.14789
- MSTRG.15155
- MSTRG.16088
- MSTRG.18314
- MSTRG.18569
- MSTRG.18937
- MSTRG.18940
- MSTRG.20475
- MSTRG.21209
- MSTRG.22230
- MSTRG.22570
- MSTRG.2276
- MSTRG.23037
- MSTRG.2368
- MSTRG.24022
- MSTRG.24953
- MSTRG.25385
- MSTRG.25929
- MSTRG.27192
- MSTRG.321
- MSTRG.3782
- MSTRG.3837
- MSTRG.4776
- MSTRG.5087
- MSTRG.5449
- MSTRG.5491
- MSTRG.6404
- MSTRG.6911
- MSTRG.7091
- MSTRG.805
- MSTRG.8220
- MSTRG.9167
- MSTRG.948

Lipid metabolism > lipid droplet-associated activities (13):
MSTRG.12603, MSTRG.13239, MSTRG.14745, MSTRG.17413, MSTRG.2138, MSTRG.2459, MSTRG.27982, MSTRG.3688, MSTRG.4163, MSTRG.4280, MSTRG.506, MSTRG.7445, MSTRG.8002
